Clusters of the STRING functional association network
Organism: Bacillus anthracis str. 'Ames Ancestor'

Flagellar assembly, and Methyl-accepting chemotaxis-like domains (chemotaxis sensory transducer).: GBAA_RS02070, GBAA_0370, GBAA_RS02120, GBAA_RS03035, GBAA_0558, GBAA_0575, GBAA_RS03425, GBAA_0684, GBAA_RS05175, GBAA_RS05265, GBAA_RS05270, GBAA_1125, GBAA_RS08370, GBAA_RS08375, GBAA_RS08380, GBAA_RS08390, cheR, flgK, GBAA_RS08440, GBAA_RS08445, flgB, flgC, fliE, fliG, fliH, fliI, GBAA_RS08505, flgD, flgE, GBAA_RS08595, fliN, GBAA_RS08625, fliQ, fliR, flhB, flhA, flgG, GBAA_RS10025, GBAA_RS12530, GBAA_RS16075, GBAA_RS18840, GBAA_RS20410, GBAA_RS20455, motA, GBAA_RS24650, GBAA_RS25650, GBAA_RS25770, GBAA_RS25935, GBAA_RS27010, GBAA_RS27245, GBAA_RS27585, GBAA_5673
Flagellar assembly, and Methyl-accepting chemotaxis-like domains (chemotaxis sensory transducer).: GBAA_RS02070, GBAA_0370, GBAA_RS02120, GBAA_0558, GBAA_0684, GBAA_RS05265, GBAA_1125, GBAA_RS08370, GBAA_RS08375, GBAA_RS08380, GBAA_RS08390, cheR, flgK, GBAA_RS08440, GBAA_RS08445, flgB, flgC, fliE, fliG, fliH, fliI, GBAA_RS08505, flgD, flgE, GBAA_RS08595, fliN, GBAA_RS08625, fliQ, fliR, flhB, flhA, flgG, GBAA_RS10025, GBAA_RS16075, motA, GBAA_RS24650, GBAA_RS25650, GBAA_RS25770, GBAA_RS25935, GBAA_5673
Flagellar assembly, and Methyl-accepting chemotaxis-like domains (chemotaxis sensory transducer).: GBAA_0684, GBAA_RS05265, GBAA_1125, GBAA_RS08370, GBAA_RS08375, GBAA_RS08380, GBAA_RS08390, cheR, flgK, GBAA_RS08440, GBAA_RS08445, flgB, flgC, fliE, fliG, fliH, fliI, GBAA_RS08505, flgD, flgE, GBAA_RS08595, fliN, GBAA_RS08625, fliQ, fliR, flhB, flhA, flgG, GBAA_RS16075, motA, GBAA_RS24650, GBAA_RS25650, GBAA_RS25770, GBAA_RS25935, GBAA_5673
Flagellar assembly: GBAA_RS08370, GBAA_RS08375, GBAA_RS08390, flgK, GBAA_RS08440, GBAA_RS08445, flgB, flgC, fliE, fliG, fliH, fliI, GBAA_RS08505, flgD, flgE, GBAA_RS08595, fliN, GBAA_RS08625, fliQ, fliR, flhB, flhA, flgG, motA, GBAA_RS24650, GBAA_RS25770, GBAA_5673
Flagellar assembly: GBAA_RS08370, GBAA_RS08375, GBAA_RS08390, flgK, GBAA_RS08440, GBAA_RS08445, flgB, flgC, fliE, fliG, fliI, flgD, flgE, GBAA_RS08595, fliN, GBAA_RS08625, fliQ, fliR, flhB, flhA, flgG, motA
Flagellar assembly: GBAA_RS08390, flgK, flgB, flgC, fliE, fliG, fliI, flgD, flgE, fliN, GBAA_RS08625, fliQ, fliR, flhB, flhA, flgG
Bacterial-type flagellum assembly: GBAA_RS08625, fliQ, fliR, flhB, flhA
Flagellar basal body rod FlgEFG protein C-terminal, and SpoA-like superfamily: GBAA_RS08390, flgK, flgC, flgD, flgE, flgG
MCP methyltransferase, CheR-type, and Transmembrane signaling receptor activity: GBAA_RS05265, GBAA_1125, GBAA_RS08380, cheR, GBAA_RS25650, GBAA_RS25935
Putative diguanylate phosphodiesterase, and Nucleotide cyclase: GBAA_RS03035, GBAA_RS03425, GBAA_RS05175, GBAA_RS05270, GBAA_RS12530, GBAA_RS20410, GBAA_RS20455, GBAA_RS27010, GBAA_RS27245, GBAA_RS27585
EAL domain: GBAA_RS03035, GBAA_RS03425, GBAA_RS05270, GBAA_RS27010, GBAA_RS27245
tRNA processing, and SpoU rRNA Methylase family: cysS, GBAA_RS00520, rlmB, GBAA_RS00530, rlmD, GBAA_RS01870, truA2, queG, trmL, GBAA_RS06250, miaA, miaB, trmU, GBAA_RS23340, trmB, gidB, gidA, trmE
Mostly uncharacterized, incl. General stress protein 17M-like domain, and ParM-like: GBAA_RS04585, GBAA_RS04590, GBAA_RS05220, GBAA_RS05230, GBAA_RS05235, rsbV, rsbW, sigB, GBAA_RS05260, GBAA_RS05275, GBAA_RS05285, GBAA_RS05290, GBAA_RS09415, GBAA_RS15530, GBAA_RS15730, GBAA_3215, corA
tRNA processing, and RNA (guanine-N7)-methylation: rlmD, GBAA_RS01870, truA2, queG, trmL, miaA, miaB, trmU, trmB, gidB, gidA, trmE
Mixed, incl. General stress protein 17M-like domain, and STAS domain: GBAA_RS04585, GBAA_RS04590, GBAA_RS05220, GBAA_RS05230, GBAA_RS05235, rsbV, rsbW, sigB, GBAA_RS05285, GBAA_RS05290
Mixed, incl. STAS domain, and RNA polymerase sigma-B/F/G type: GBAA_RS05220, GBAA_RS05230, rsbV, rsbW, sigB
Mixed, incl. RNA (guanine-N7)-methylation, and MnmG, N-terminal domain: trmL, trmU, trmB, gidB, gidA, trmE
Mixed, incl. Helix_turn_helix, Lux Regulon, and Histidine kinase: GBAA_0045, yhcF, GBAA_RS06990, GBAA_RS06995, GBAA_RS07000, GBAA_RS07005, GBAA_RS07010, GBAA_RS07390, GBAA_RS07395, liaF, GBAA_RS07405, liaR, GBAA_RS08990, GBAA_RS08995, GBAA_RS09000, GBAA_RS09005, GBAA_RS09010, GBAA_RS09015, GBAA_RS11245, GBAA_RS11250, GBAA_RS12540, GBAA_RS12555, GBAA_RS12560, GBAA_RS12565, GBAA_RS12570, GBAA_RS12575, GBAA_2635, GBAA_RS17765, GBAA_RS17770, GBAA_RS23035, GBAA_RS24570, yvfU, GBAA_RS27265, GBAA_RS27270, GBAA_RS27275, ung, GBAA_RS27510, GBAA_RS27515, GBAA_RS27520, GBAA_RS27525, GBAA_RS27530, GBAA_RS27570
Mixed, incl. Helix_turn_helix, Lux Regulon, and Histidine kinase: GBAA_0045, yhcF, GBAA_RS06990, GBAA_RS06995, GBAA_RS07000, GBAA_RS07005, GBAA_RS07010, GBAA_RS07390, GBAA_RS07395, liaF, GBAA_RS07405, liaR, GBAA_RS08990, GBAA_RS08995, GBAA_RS09000, GBAA_RS09005, GBAA_RS09010, GBAA_RS09015, GBAA_RS11245, GBAA_RS11250, GBAA_2635, GBAA_RS23035, GBAA_RS24570, yvfU, GBAA_RS27265, GBAA_RS27270, GBAA_RS27275, ung, GBAA_RS27510, GBAA_RS27515, GBAA_RS27520, GBAA_RS27525, GBAA_RS27530, GBAA_RS27570
Mixed, incl. Helix_turn_helix, Lux Regulon, and Histidine kinase: GBAA_RS07390, GBAA_RS07395, liaF, GBAA_RS07405, liaR, GBAA_RS08990, GBAA_RS08995, GBAA_RS09000, GBAA_RS09005, GBAA_RS09010, GBAA_RS09015, GBAA_RS11245, GBAA_RS11250, GBAA_RS23035, GBAA_RS24570, yvfU, GBAA_RS27265, GBAA_RS27270, GBAA_RS27275, GBAA_RS27570
Mixed, incl. Helix_turn_helix, Lux Regulon, and Histidine kinase: GBAA_RS07390, GBAA_RS07395, liaF, GBAA_RS07405, liaR, GBAA_RS11245, GBAA_RS11250, GBAA_RS23035, GBAA_RS24570, yvfU, GBAA_RS27265, GBAA_RS27270, GBAA_RS27275, GBAA_RS27570
Mixed, incl. PspA/IM30, and Histidine kinase: GBAA_RS07390, GBAA_RS07395, liaF, GBAA_RS07405, liaR
Helix_turn_helix, Lux Regulon, and Histidine kinase: GBAA_RS11245, GBAA_RS11250, yvfU, GBAA_RS27265, GBAA_RS27270, GBAA_RS27275, GBAA_RS27570
Mixed, incl. Domain of unknown function DUF4162, and Histidine kinase: GBAA_RS08990, GBAA_RS08995, GBAA_RS09000, GBAA_RS09005, GBAA_RS09010
Mixed, incl. ABC-2 family transporter protein, and Uracil-DNA glycosylase-like: yhcF, GBAA_RS06990, GBAA_RS06995, GBAA_RS07000, GBAA_RS07005, GBAA_RS07010, ung, GBAA_RS27510, GBAA_RS27515, GBAA_RS27520, GBAA_RS27525, GBAA_RS27530
Mixed, incl. Uracil-DNA glycosylase-like, and GDSL-like Lipase/Acylhydrolase family: ung, GBAA_RS27510, GBAA_RS27515, GBAA_RS27520, GBAA_RS27525
Mixed, incl. ABC-2 family transporter protein, and Helix_turn_helix gluconate operon transcriptional repressor: yhcF, GBAA_RS06990, GBAA_RS06995, GBAA_RS07000, GBAA_RS07005
Mixed, incl. UDP-2,3-diacylglucosamine hydrolase activity, and ABC-2 transporter: GBAA_RS12555, GBAA_RS12560, GBAA_RS12565, GBAA_RS12570, GBAA_RS12575
Mixed, incl. FtsX-like permease family, and MacB, ATP-binding domain: GBAA_RS03690, GBAA_RS03885, GBAA_RS04365, GBAA_RS04370, GBAA_RS04375, GBAA_RS06940, GBAA_RS11850, GBAA_RS12840, GBAA_RS12870, GBAA_RS14970, GBAA_RS14975, GBAA_RS14980, GBAA_RS14985, GBAA_RS14990, GBAA_RS14995, GBAA_RS15000, GBAA_RS15005, GBAA_RS15010, GBAA_RS15015, GBAA_RS15900, GBAA_RS15905, GBAA_RS15910, GBAA_RS15915, GBAA_RS16600, GBAA_RS32325, GBAA_RS22685, GBAA_RS22690, GBAA_RS22695, GBAA_RS22710, GBAA_RS24270, GBAA_RS24275, GBAA_RS24280, GBAA_RS24540, GBAA_RS24575, GBAA_RS24685, GBAA_RS24690, GBAA_RS24700, GBAA_RS24705, GBAA_RS24725, GBAA_RS24730, GBAA_RS25210, GBAA_RS26760, yknW, GBAA_RS26770, GBAA_RS26775, GBAA_RS26780, GBAA_RS26785, GBAA_RS26790
Mixed, incl. ABC3 transporter permease protein domain, and MacB, ATP-binding domain: GBAA_RS03690, GBAA_RS03885, GBAA_RS04365, GBAA_RS04370, GBAA_RS04375, GBAA_RS06940, GBAA_RS11850, GBAA_RS12840, GBAA_RS12870, GBAA_RS15900, GBAA_RS15905, GBAA_RS15910, GBAA_RS15915, GBAA_RS16600, GBAA_RS32325, GBAA_RS22685, GBAA_RS22690, GBAA_RS22695, GBAA_RS22710, GBAA_RS24270, GBAA_RS24275, GBAA_RS24280, GBAA_RS24540, GBAA_RS24575, GBAA_RS24685, GBAA_RS24690, GBAA_RS24700, GBAA_RS24705, GBAA_RS24725, GBAA_RS24730, GBAA_RS25210, GBAA_RS26760, yknW, GBAA_RS26770, GBAA_RS26775, GBAA_RS26780, GBAA_RS26785, GBAA_RS26790
Mixed, incl. ABC transporter permease protein, BceB-type, and MacB, ATP-binding domain: GBAA_RS03690, GBAA_RS06940, GBAA_RS11850, GBAA_RS12840, GBAA_RS12870, GBAA_RS22685, GBAA_RS22690, GBAA_RS22695, GBAA_RS22710, GBAA_RS24270, GBAA_RS24275, GBAA_RS24280, GBAA_RS24540, GBAA_RS24575, GBAA_RS24685, GBAA_RS24690, GBAA_RS24700, GBAA_RS24705, GBAA_RS24725, GBAA_RS24730, GBAA_RS25210
Mixed, incl. ABC transporter permease protein, BceB-type, and MacB, ATP-binding domain: GBAA_RS12840, GBAA_RS12870, GBAA_RS22685, GBAA_RS22690, GBAA_RS22695, GBAA_RS22710, GBAA_RS24270, GBAA_RS24275, GBAA_RS24280, GBAA_RS24575, GBAA_RS24685, GBAA_RS24690, GBAA_RS24700, GBAA_RS24705, GBAA_RS24725, GBAA_RS24730
Mixed, incl. ABC transporter permease protein, BceB-type, and MacB, ATP-binding domain: GBAA_RS22685, GBAA_RS22690, GBAA_RS22695, GBAA_RS22710, GBAA_RS24685, GBAA_RS24690, GBAA_RS24700, GBAA_RS24705
Mixed, incl. RDD family, and Acetyltransferase (GNAT) domain: GBAA_RS03690, GBAA_RS06940, GBAA_RS11850, GBAA_RS24540, GBAA_RS25210
Mixed, incl. MacB, ATP-binding domain, and MacB-like periplasmic core domain: GBAA_RS03885, GBAA_RS04365, GBAA_RS04370, GBAA_RS04375, GBAA_RS15900, GBAA_RS15905, GBAA_RS15910, GBAA_RS15915, GBAA_RS16600, GBAA_RS32325, GBAA_RS26760, yknW, GBAA_RS26770, GBAA_RS26775, GBAA_RS26780, GBAA_RS26785, GBAA_RS26790
Mixed, incl. MacB-like periplasmic core domain, and HlyD family secretion protein: GBAA_RS03885, GBAA_RS04365, GBAA_RS04370, GBAA_RS04375, GBAA_RS16600, GBAA_RS32325, GBAA_RS26760, yknW, GBAA_RS26770, GBAA_RS26775, GBAA_RS26780
MacB-like periplasmic core domain, and HlyD family secretion protein: GBAA_RS04365, GBAA_RS04370, GBAA_RS04375, GBAA_RS26770, GBAA_RS26775, GBAA_RS26780
Mixed, incl. FtsX-like permease family, and Galactose catabolic process: GBAA_RS14970, GBAA_RS14975, GBAA_RS14980, GBAA_RS14985, GBAA_RS14990, GBAA_RS14995, GBAA_RS15000, GBAA_RS15005, GBAA_RS15010, GBAA_RS15015
Mixed, incl. Integron-associated effector binding protein, and AMP metabolic process: GBAA_RS14995, GBAA_RS15000, GBAA_RS15005, GBAA_RS15010, GBAA_RS15015
Galactose catabolic process, and FtsX-like permease family: GBAA_RS14970, GBAA_RS14975, GBAA_RS14980, GBAA_RS14985, GBAA_RS14990
